Organism: Homo sapiens
Evidence: text mining, prediction, high-throughput screens or automatic expansion of pathway diagrams; not curated as such by hand

Text-mined or predicted regulation:
1. Transcription factors without a cited paper, each regulates transcription of [this gene product]: CTBP2, SUZ12 [ENCODE-proximal]; CTCF, EGR1, FOXA1, STAT1 [PAZAR, DoRothEA confidence D]; PCGF2 [ReMap, DoRothEA confidence D]; REST [ENCODE-proximal, ReMap, DoRothEA confidence D]

Intercellular roles and location: intracellular

Target: SKOR1
Identifier: P84550
Protein name: SKI family transcriptional corepressor 1